Pathway: Efferocytosis - Devosia neptuniae
KEGG pathway dnp04148
Organism: Devosia neptuniae (Prokaryotes > Bacteria > Alphaproteobacteria > Devosia)
Projected from a reference pathway through KEGG orthologs, so not all of it need apply to this organism.
Class: Cellular Processes > Transport and catabolism

Genes
* N8A98_03775: arginase family protein [K01476; EC 3.5.3.1]
* rocF (N8A98_20005): arginase [K01476; EC 3.5.3.1]
* N8A98_18465: hypothetical protein [K01581; EC 4.1.1.17]
* petA (N8A98_14555): ubiquinol-cytochrome c reductase iron-sulfur subunit [K00411; EC 7.1.1.8]
